5-phospho-alpha-D-ribose 1-diphosphate biosynthesis in Lichenicoccus roseus

Class: Metabolic intermediate biosynthesis. Proteins placed by automatic annotation (unreviewed entries).

Sub-pathway: 5-phospho-alpha-D-ribose 1-diphosphate from D-ribose 5-phosphate (route I)
Step 1 of 1: ribose-phosphate diphosphokinase (EC 2.7.6.1). Genes: prs (FE263_19655, A0A5R9J9A7)
  D-ribose 5-phosphate + ATP = 5-phospho-alpha-D-ribose 1-diphosphate + AMP + H(+) [RHEA:15609]
